L-arginine degradation via ADI pathway in Sediminispirochaeta smaragdinae DSM 11293

Class: Amino-acid degradation. Proteins placed by automatic annotation (unreviewed entries).

Sub-pathway: carbamoyl phosphate from L-arginine
Step 1 of 2: arginine deiminase (EC 3.5.3.6). Genes: arcA (Spirs_3973, E1R989)
  L-arginine + H2O = L-citrulline + NH4(+) [RHEA:19597]
